EMBL GEMs Thermobrachium celere DSM 8682: Transport
Organism: Thermobrachium celere DSM 8682
61 reactions and 65 genes.
The model file names no subsystems; reactions are grouped by the subsystem or pathway that their identifiers have in BiGG, VMH, KEGG or MetaCyc, so a group may be only a fragment of its pathway.

reaction | equation | compartment | EC | gene rule | PMID
5 Methylthio D ribose transport inout via proton symport | 5-Methylthio-D-ribose [extracellular space] + H+ [extracellular space] ⇌ 5-Methylthio-D-ribose [cytosol] + H+ [cytosol] | several | - | - | -
L-arabinose transport via ABC system | ATP [cytosol] + H2O [cytosol] + L-Arabinose [extracellular space] → ADP [cytosol] + L-Arabinose [cytosol] + H+ [cytosol] + Phosphate [cytosol] | several | 3.6.3.17 | WP_018663573.1 | -
L-arabinose transport via proton symport | L-Arabinose [extracellular space] + H+ [extracellular space] ⇌ L-Arabinose [cytosol] + H+ [cytosol] | several | - | - | -
Calcium efflux  via ABC system | ATP [cytosol] + Calcium [cytosol] + H2O [cytosol] → ADP [cytosol] + H+ [cytosol] + Phosphate [cytosol] + Calcium [extracellular space] | several | 3.6.3, 3.6.3.8 | WP_040683926.1 | -
Cadmium transport out via ABC system | ATP [cytosol] + Cadmium [cytosol] + H2O [cytosol] → ADP [cytosol] + H+ [cytosol] + Phosphate [cytosol] + Cadmium [extracellular space] | several | 3.6.3.46 | WP_040683732.1 | -
Cadminum transport out via antiport | Cadmium [cytosol] + H+ [extracellular space] + Potassium [extracellular space] → H+ [cytosol] + Potassium [cytosol] + Cadmium [extracellular space] | several | - | WP_018662430.1 | -
Choline sulfate transport in via ABC system | ATP [cytosol] + H2O [cytosol] + Choline sulfate [extracellular space] → ADP [cytosol] + H+ [cytosol] + Phosphate [cytosol] + Choline sulfate [cytosol] | several | - | - | -
Citrate transport in via Ni complex | Citrate [extracellular space] + H+ [extracellular space] + Nickel [extracellular space] → Citrate [cytosol] + H+ [cytosol] + Nickel [cytosol] | several | - | - | -
Cobalt transport via ABC system | ATP [cytosol] + H2O [cytosol] + Co2+ [extracellular space] → ADP [cytosol] + Co2+ [cytosol] + H+ [cytosol] + Phosphate [cytosol] | several | - | (WP_018660286.1 and WP_018660287.1 and WP_018663663.1) or (WP_018663661.1 and WP_018663663.1 and WP_018663665.1) | -
Cytosine transport in via proton symport | Cytosine [extracellular space] + H+ [extracellular space] → Cytosine [cytosol] + H+ [cytosol] | several | - | WP_018660551.1 | -
Copper export via ATPase | ATP [cytosol] + Cu2+ [cytosol] + H2O [cytosol] → ADP [cytosol] + H+ [cytosol] + Phosphate [cytosol] + Cu2+ [extracellular space] | several | 3.6.3.4 | WP_018664273.1 | -
Cytidine transport in via proton symport | Cytidine [extracellular space] + H+ [extracellular space] → Cytidine [cytosol] + H+ [cytosol] | several | - | WP_018663487.1 | -
D-alanine transport via proton symport | D-Alanine [extracellular space] + H+ [extracellular space] ⇌ D-Alanine [cytosol] + H+ [cytosol] | several | - | WP_018660763.1 or WP_018664253.1 or WP_018666559.1 or WP_040683961.1 | -
Dodecanoate transport via proton symport | Dodecanoate (n-C12:0) [periplasm] + H+ [periplasm] → Dodecanoate (n-C12:0) [cytosol] + H+ [cytosol] | several | - | - | -
Dextrin transport in via proton symport | H+ [extracellular space] + Dextrin [extracellular space] → H+ [cytosol] + Dextrin [cytosol] | several | - | - | -
Dipeptide transport via ABC system  cgly | ATP [cytosol] + H2O [cytosol] + Cys-Gly [extracellular space] → ADP [cytosol] + Cys-Gly [cytosol] + H+ [cytosol] + Phosphate [cytosol] | several | - | WP_018662606.1 and WP_018662607.1 and WP_018663378.1 and WP_040683805.1 | -
Iron (II) transport via ABC system | ATP [cytosol] + H2O [cytosol] + Fe2+ [extracellular space] → ADP [cytosol] + Fe2+ [cytosol] + H+ [cytosol] + Phosphate [cytosol] | several | - | WP_018661890.1 or WP_018661940.1 | -
Iron (III) transport via ABC system | ATP [cytosol] + H2O [cytosol] + Fe3+ [extracellular space] → ADP [cytosol] + Fe3+ [cytosol] + H+ [cytosol] + Phosphate [cytosol] | several | 3.6.3.30 | WP_018660475.1 and WP_018660479.1 and WP_018663290.1 | -
Formate transport in via proton symport | Formate [extracellular space] + H+ [extracellular space] → Formate [cytosol] + H+ [cytosol] | several | - | WP_018661264.1 | -
D-fructose transport via PEP:Pyr PTS | Phosphoenolpyruvate [cytosol] + D-Fructose [extracellular space] → D-Fructose 1-phosphate [cytosol] + Pyruvate [cytosol] | several | - | WP_018661019.1 or (WP_018661017.1 and WP_018662735.1 and WP_018662736.1) | -
D-galactose transport via ABC system | ATP [cytosol] + H2O [cytosol] + D-Galactose [extracellular space] → ADP [cytosol] + D-Galactose [cytosol] + H+ [cytosol] + Phosphate [cytosol] | several | 3.6.3.17 | WP_018664242.1 and WP_040684044.1 and WP_040684057.1 | -
D-glucosamine transport via PEP:Pyr PTS | Phosphoenolpyruvate [cytosol] + D-Glucosamine [extracellular space] → D-Glucosamine 6-phosphate [cytosol] + Pyruvate [cytosol] | several | - | WP_018662735.1 and WP_018662736.1 and WP_018662737.1 | -
D-glucose transport via PEP:Pyr PTS | Phosphoenolpyruvate [cytosol] + D-Glucose [extracellular space] → D-Glucose 6-phosphate [cytosol] + Pyruvate [cytosol] | several | - | (WP_018662737.1 and WP_018666457.1) or (WP_018662735.1 and WP_018662736.1 and WP_018664251.1) | -
D-glucuronate transport via proton symport, reversible | D-Glucuronate [extracellular space] + H+ [extracellular space] ⇌ D-Glucuronate [cytosol] + H+ [cytosol] | several | - | - | -
L-glutamate transport via ABC system | ATP [cytosol] + H2O [cytosol] + L-Glutamate [extracellular space] → ADP [cytosol] + L-Glutamate [cytosol] + H+ [cytosol] + Phosphate [cytosol] | several | 3.6.3.21 | WP_018662936.1 and WP_018662938.1 | -
L glutamate transport via proton symport  reversible | L-Glutamate [extracellular space] + H+ [extracellular space] ⇌ L-Glutamate [cytosol] + H+ [cytosol] | several | - | WP_018662193.1 or WP_018663338.1 | -
Glucan transport via ATP transporter | ATP [cytosol] + H2O [cytosol] + Beta-1,3/1,4-glucan (Barley, n=6, Glc beta1->3,4 Glc) [extracellular space] → ADP [cytosol] + H+ [cytosol] + Phosphate [cytosol] + Beta-1,3/1,4-glucan (Barley, n=6, Glc beta1->3,4 Glc) [cytosol] | several | - | - | -
Glucan transport via ATP transporter | ATP [cytosol] + H2O [cytosol] + Beta-1,3/1,4-glucan (Barley, n=4, Glc beta1->3,4 Glc) [extracellular space] → ADP [cytosol] + H+ [cytosol] + Phosphate [cytosol] + Beta-1,3/1,4-glucan (Barley, n=4, Glc beta1->3,4 Glc) [cytosol] | several | - | - | -
Na+/glutamate symport | L-Glutamate [extracellular space] + Sodium [extracellular space] → L-Glutamate [cytosol] + Sodium [cytosol] | several | - | WP_018662193.1 or WP_018663338.1 | -
Hexadecanoate transport via proton symport | H+ [periplasm] + Hexadecanoate (n-C16:0) [periplasm] → H+ [cytosol] + Hexadecanoate (n-C16:0) [cytosol] | several | - | WP_018660341.1 | -
L histidine reversible transport via proton symport | H+ [extracellular space] + L-Histidine [extracellular space] ⇌ H+ [cytosol] + L-Histidine [cytosol] | several | - | - | -
Indoleacetaldehyde transport  extracellular | Indole 3 acetaldehyde [cytosol] ⇌ Indole 3 acetaldehyde [extracellular space] | several | - | - | -
L isoleucine reversible transport via proton symport | H+ [extracellular space] + L-Isoleucine [extracellular space] ⇌ H+ [cytosol] + L-Isoleucine [cytosol] | several | - | WP_018660974.1 or WP_084739377.1 | -
Lactose transport via PEP:Pyr PTS | Phosphoenolpyruvate [cytosol] + Lactose [extracellular space] → Pyruvate [cytosol] + Lactose-6-phosphate [cytosol] | several | - | - | -
L leucine reversible transport via proton symport | H+ [extracellular space] + L-Leucine [extracellular space] ⇌ H+ [cytosol] + L-Leucine [cytosol] | several | - | WP_018660974.1 or WP_084739377.1 | -
Laminoribiose transport via ABC-transporter | ATP [cytosol] + H2O [cytosol] + Laminaribiose [extracellular space] → ADP [cytosol] + H+ [cytosol] + Phosphate [cytosol] + Laminaribiose [cytosol] | several | - | - | -
Malate HNa lactate antiporter | L-Lactate [cytosol] + Sodium [cytosol] + 2 H+ [extracellular space] + L-Malate [extracellular space] → 2 H+ [cytosol] + L-Malate [cytosol] + L-Lactate [extracellular space] + Sodium [extracellular space] | several | - | WP_018663156.1 | -
Maltose transport via ABC system | ATP [cytosol] + H2O [cytosol] + Maltose [extracellular space] → ADP [cytosol] + H+ [cytosol] + Maltose [cytosol] + Phosphate [cytosol] | several | 3.6.3.19 | - | -
MALTHPabc | ATP [cytosol] + H2O [cytosol] + Maltoheptaose [extracellular space] → ADP [cytosol] + H+ [cytosol] + Maltoheptaose [cytosol] + Phosphate [cytosol] | several | - | - | -
L-methionine transport via ABC system | ATP [cytosol] + H2O [cytosol] + L-Methionine [extracellular space] → ADP [cytosol] + H+ [cytosol] + L-Methionine [cytosol] + Phosphate [cytosol] | several | - | WP_018660903.1 and WP_018660905.1 and WP_018660906.1 | -
Magnesium transport via ABC system | ATP [cytosol] + H2O [cytosol] + Magnesium [extracellular space] → ADP [cytosol] + H+ [cytosol] + Magnesium [cytosol] + Phosphate [cytosol] | several | 3.6.3.2 | WP_018660423.1 | -
Magnesium transport in/out via permease (no H+) | Magnesium [extracellular space] → Magnesium [cytosol] | several | - | WP_018666440.1 | -
Sodium proton antiporter (H:NA is 2) | Sodium [cytosol] + 2 H+ [extracellular space] → 2 H+ [cytosol] + Sodium [extracellular space] | several | - | (WP_018662866.1 and WP_018664215.1) or (WP_018662888.1 and WP_018664215.1) | -
Octadecanoate transport via proton symport | H+ [periplasm] + Octadecanoate (n-C18:0) [periplasm] → H+ [cytosol] + Octadecanoate (n-C18:0) [cytosol] | several | - | - | -
Octadecenoate transport via proton symport | H+ [periplasm] + Octadecenoate (n-C18:1) [periplasm] → H+ [cytosol] + Octadecenoate (n-C18:1) [cytosol] | several | - | - | -
Pdima translocase | Phthiocerol dimycocerosate A (Mtb) [cytosol] → Phthiocerol dimycocerosate A (Mtb) [extracellular space] | several | - | - | -
Phosphate transport via ABC system | ATP [cytosol] + H2O [cytosol] + Phosphate [extracellular space] → ADP [cytosol] + H+ [cytosol] + 2 Phosphate [cytosol] | several | 3.6.3.27 | WP_018663790.1 or (WP_018660274.1 and WP_018660276.1 and WP_018663790.1 and WP_040683702.1) | -
Phosphate transport in/out via three Na+ symporter | 3 Sodium [extracellular space] + Phosphate [extracellular space] → 3 Sodium [cytosol] + Phosphate [cytosol] | several | - | WP_018663647.1 | -
Raffinose transport in via proton symport | H+ [extracellular space] + Raffinose [extracellular space] → H+ [cytosol] + Raffinose [cytosol] | several | - | - | -
Riboflavin transport in via proton symport | H+ [extracellular space] + Riboflavin [extracellular space] → H+ [cytosol] + Riboflavin [cytosol] | several | - | WP_018660716.1 | -
Sulfate transport in via proton symport | H+ [extracellular space] + Sulfate [extracellular space] → H+ [cytosol] + Sulfate [cytosol] | several | - | WP_018660384.1 | -
Sulfur diffusion | Sulfur [extracellular space] ⇌ Sulfur [cytosol] | several | - | none (spontaneous) | -
Sucrose transport via PEP:Pyr PTS | Phosphoenolpyruvate [cytosol] + Sucrose [extracellular space] → Pyruvate [cytosol] + Sucrose 6-phosphate [cytosol] | several | - | WP_018660777.1 and WP_018662735.1 and WP_018662736.1 | -
Thymidine transport in via proton symport | H+ [extracellular space] + Thymidine [extracellular space] → H+ [cytosol] + Thymidine [cytosol] | several | - | WP_018663487.1 | -
L threonine reversible transport via proton symport | H+ [extracellular space] + L-Threonine [extracellular space] ⇌ H+ [cytosol] + L-Threonine [cytosol] | several | - | WP_018663632.1 | -
L tryptophan reversible transport via proton symport | H+ [extracellular space] + L-Tryptophan [extracellular space] ⇌ H+ [cytosol] + L-Tryptophan [cytosol] | several | - | - | -
Tetradecanoate transport via proton symport | H+ [periplasm] + Tetradecanoate (n-C14:0) [periplasm] → H+ [cytosol] + Tetradecanoate (n-C14:0) [cytosol] | several | - | - | -
L valine reversible transport via proton symport | H+ [extracellular space] + L-Valine [extracellular space] ⇌ H+ [cytosol] + L-Valine [cytosol] | several | - | WP_018660974.1 or WP_084739377.1 | -
Zinc transport out via antiport | Zinc [cytosol] + H+ [extracellular space] + Potassium [extracellular space] → H+ [cytosol] + Potassium [cytosol] + Zinc [extracellular space] | several | - | WP_018662430.1 | -
D-ribose transport via ABC system | ATP [cytosol] + H2O [cytosol] + D-Ribose [extracellular space] → ADP [cytosol] + H+ [cytosol] + Phosphate [cytosol] + D-Ribose [cytosol] | several | 3.6.3.17 | WP_018664223.1 and WP_018664225.1 and WP_018664227.1 and WP_018664229.1 | -
D ribose transport out via ABC system | ATP [cytosol] + H2O [cytosol] + D-Ribose [cytosol] → ADP [cytosol] + H+ [cytosol] + Phosphate [cytosol] + D-Ribose [extracellular space] | several | - | WP_018664223.1 and WP_018664225.1 and WP_018664227.1 and WP_018664229.1 | -